A KEGG organism pathway
Organism: Shigella boydii CDC 3083-94 (serotype 18) (Prokaryotes > Bacteria > Enterobacteria > Shigella)
Genes are placed on KEGG's reference pathway by orthology. The organism may not use every step.

[Reaction sequence 1]
Step 1: D-Glucuronate <=> D-Fructuronate (R01482, EC 5.3.1.12). Catalysed by glucuronate isomerase: uxaC (SbBS512_E3528).
Step 2: D-Fructuronate <=> D-Mannonate. D-Mannonate + NAD+ <=> D-Fructuronate + NADH + H+ (R02454, EC 1.1.1.57). Catalysed by fructuronate reductase: uxuB (SbBS512_E4791), SbBS512_E1698.
Step 3: D-Mannonate <=> 2-Dehydro-3-deoxy-D-gluconate. D-Mannonate <=> 2-Dehydro-3-deoxy-D-gluconate + H2O (R05606, EC 4.2.1.8). Catalysed by mannonate dehydratase: uxuA (SbBS512_E4792).
Step 4: 2-Dehydro-3-deoxy-D-gluconate <=> 2-Dehydro-3-deoxy-6-phospho-D-gluconate. ATP + 2-Dehydro-3-deoxy-D-gluconate <=> ADP + 2-Dehydro-3-deoxy-6-phospho-D-gluconate (R01541, EC 2.7.1.45). Catalysed by 2-dehydro-3-deoxygluconokinase: kdgK (SbBS512_E3932).
Step 5: 2-Dehydro-3-deoxy-6-phospho-D-gluconate <=> Pyruvate + D-Glyceraldehyde 3-phosphate. 2-Dehydro-3-deoxy-6-phospho-D-gluconate <=> D-Glyceraldehyde 3-phosphate + Pyruvate (R05605, EC 4.1.2.14). Catalysed by 2-dehydro-3-deoxyphosphogluconate aldolase / (4S)-4-hydroxy-2-oxoglutarate aldolase: eda (SbBS512_E2125).

[Reaction sequence 2]
Step 1: D-Galacturonate <=> D-Tagaturonate (R01983, EC 5.3.1.12). Catalysed by glucuronate isomerase: uxaC.
Step 2: D-Tagaturonate => D-Altronate. D-Altronate + NAD+ <=> D-Tagaturonate + NADH + H+ (R02555, EC 1.1.1.58). Catalysed by tagaturonate reductase: SbBS512_E1685.
Step 3: D-Altronate => 2-Dehydro-3-deoxy-D-gluconate. D-Altronate <=> 2-Dehydro-3-deoxy-D-gluconate + H2O (R01540, EC 4.2.1.7). Catalysed by altronate hydrolase: uxaA (SbBS512_E3527).
Step 4: 2-Dehydro-3-deoxy-D-gluconate <=> 2-Dehydro-3-deoxy-6-phospho-D-gluconate. Reaction R01541 (kdgK), as in step 4 of reaction sequence 1.
Step 5: 2-Dehydro-3-deoxy-6-phospho-D-gluconate <=> Pyruvate + D-Glyceraldehyde 3-phosphate. Reaction R05605 (eda), as in step 5 of reaction sequence 1.

[Further reactions]
  UDP-glucose <=> UDP-glucuronate. UDP-glucose + H2O + 2 NAD+ <=> UDP-glucuronate + 2 NADH + 2 H+ (R00286, EC 1.1.1.22). Catalysed by UDPglucose 6-dehydrogenase: SbBS512_E1203.
  beta-D-Glucuronoside => D-Glucuronate. H2O + beta-D-Glucuronoside <=> D-Glucuronate + Alcohol (R01478, EC 3.2.1.31). Catalysed by beta-glucuronidase: uidA (SbBS512_E1804).
  Pectin => Pectate. Pectin + n H2O <=> n Methanol + Pectate (R02362, EC 3.1.1.11). Catalysed by pectinesterase: SbBS512_E2580.
  D-Glucose 1-phosphate => UDP-glucose. UTP + D-Glucose 1-phosphate <=> Diphosphate + UDP-glucose (R00289, EC 2.7.7.9). Catalysed by UTP--glucose-1-phosphate uridylyltransferase: galF (SbBS512_E1191), galU (SbBS512_E1401).
  3-Dehydro-L-gulonate <=> (4R,5S)-4,5,6-Trihydroxy-2,3-dioxohexanoate. 3-Dehydro-L-gulonate + NAD+ <=> (4R,5S)-4,5,6-Trihydroxy-2,3-dioxohexanoate + NADH + H+ (R02637, EC 1.1.1.130). Catalysed by 3-dehydro-L-gulonate 2-dehydrogenase: dlgD (SbBS512_E3947).
  3-Dehydro-L-gulonate <=> (4R,5S)-4,5,6-Trihydroxy-2,3-dioxohexanoate. 3-Dehydro-L-gulonate + NADP+ <=> (4R,5S)-4,5,6-Trihydroxy-2,3-dioxohexanoate + NADPH + H+ (R02639, EC 1.1.1.130). Catalysed by 3-dehydro-L-gulonate 2-dehydrogenase: dlgD.
  3-Dehydro-L-gulonate 6-phosphate => L-Xylulose 5-phosphate. 3-Dehydro-L-gulonate 6-phosphate + H+ <=> L-Xylulose 5-phosphate + CO2 (R07125, EC 4.1.1.85). Catalysed by 3-dehydro-L-gulonate-6-phosphate decarboxylase: SbBS512_E4726.
  L-Xylulose <=> L-Xylulose 1-phosphate. ATP + L-Xylulose <=> ADP + L-Xylulose 1-phosphate (R01902, EC 2.7.1.5). Catalysed by rhamnulokinase: rhaB (SbBS512_E4382).
  D-Xylose <=> D-Xylulose (R01432, EC 5.3.1.5). Catalysed by xylose isomerase: xylA (SbBS512_E3959).
  5-Dehydro-4-deoxy-D-glucuronate <=> (4S)-4,6-Dihydroxy-2,5-dioxohexanoate (R04383, EC 5.3.1.17). Catalysed by 4-deoxy-L-threo-5-hexosulose-uronate ketol-isomerase: kduI (SbBS512_E3017).
  2-Dehydro-3-deoxy-D-gluconate <=> (4S)-4,6-Dihydroxy-2,5-dioxohexanoate. 2-Dehydro-3-deoxy-D-gluconate + NAD+ <=> (4S)-4,6-Dihydroxy-2,5-dioxohexanoate + NADH + H+ (R01542, EC 1.1.1.127). Catalysed by 2-dehydro-3-deoxy-D-gluconate 5-dehydrogenase: kduD (SbBS512_E3020).
  D-Ribulose 5-phosphate <=> D-Xylulose 5-phosphate (R01529, EC 5.1.3.1). Catalysed by ribulose-phosphate 3-epimerase: rpe (SbBS512_E3763).
  D-Ribulose <=> D-Ribulose 5-phosphate. ATP + D-Ribulose <=> ADP + D-Ribulose 5-phosphate (R01526, EC 2.7.1.16). Catalysed by L-ribulokinase: araB (SbBS512_E0055).
  D-Ribulose 1-phosphate <=> Glycerone phosphate + Glycolaldehyde (R12696, EC 4.1.2.17). Catalysed by L-fuculose-phosphate aldolase: SbBS512_E3072.
  L-Arabinose <=> L-Ribulose (R01761, EC 5.3.1.4). Catalysed by L-arabinose isomerase: araA (SbBS512_E0054).
  L-Ribulose <=> L-Ribulose 5-phosphate. ATP + L-Ribulose <=> ADP + L-Ribulose 5-phosphate (R02439, EC 2.7.1.16). Catalysed by L-ribulokinase: araB.
  L-Ribulose 5-phosphate <=> L-Xylulose 5-phosphate (R03244, EC 5.1.3.22). Catalysed by L-ribulose-5-phosphate 3-epimerase: ulaE (SbBS512_E4727).
  L-Ribulose 5-phosphate <=> D-Xylulose 5-phosphate (R05850, EC 5.1.3.4). Catalysed by L-ribulose-5-phosphate 4-epimerase: ulaF (SbBS512_E4728), araD (SbBS512_E0053).

Name of this pathway: Pentose and glucuronate interconversions - Shigella boydii CDC 3083-94 (serotype 18)
KEGG pathway sbc00040
Class: Metabolism > Carbohydrate metabolism

[Modules complete in this genome]
  Glucuronate degradation, glucuronate => pyruvate + glyceraldehyde-3P (M00061)
  Galacturonate degradation, bacteria, galacturonate => pyruvate + glyceraldehyde-3P (M00631)
